Amino sugar and nucleotide sugar metabolism - Prevotella jejuni
KEGG pathway pje00520
Organism: Prevotella jejuni (Prokaryotes > Bacteria > Bacteroidota > Prevotella)
Genes are placed on KEGG's reference pathway by orthology. The organism may not use every step.
Class: Metabolism > Glycan biosynthesis and metabolism

[GDP-Man biosynthesis, Fru-6P => GDP-Man (module M01000, complete in this genome)]
Step 1: D-Fructose 6-phosphate <=> D-Mannose 6-phosphate. D-Mannose 6-phosphate <=> D-Fructose 6-phosphate (R00772, EC 5.3.1.8). Catalysed by mannose-6-phosphate isomerase: CRM71_02280.
Step 2: D-Mannose 6-phosphate <=> D-Mannose 1-phosphate (R01818, EC 5.4.2.8). Catalysed by phosphomannomutase: glmM (CRM71_05285).
Step 3: D-Mannose 1-phosphate <=> GDP-mannose. GTP + D-Mannose 1-phosphate <=> Diphosphate + GDP-mannose (R00885, EC 2.7.7.13). Catalysed by mannose-1-phosphate guanylyltransferase: CRM71_07415, CRM71_11225.

[UDP-MurNAc biosynthesis, Fru-6P => UDP-MurNAc (module M00995, partly present)]
Step 1: D-Fructose 6-phosphate => D-Glucosamine 6-phosphate. L-Glutamine + D-Fructose 6-phosphate <=> L-Glutamate + D-Glucosamine 6-phosphate (R00768, EC 2.6.1.16). Catalysed by glutamine---fructose-6-phosphate transaminase (isomerizing): glmS (CRM71_04705).
Step 2: D-Glucosamine 6-phosphate <=> alpha-D-Glucosamine 1-phosphate. Reaction R02060. No gene is listed for this step.
Step 3: alpha-D-Glucosamine 1-phosphate => N-Acetyl-alpha-D-glucosamine 1-phosphate. Reaction R05332. No gene is listed for this step.
Step 4: N-Acetyl-alpha-D-glucosamine 1-phosphate => UDP-N-acetyl-alpha-D-glucosamine. Reaction R00416. No gene is listed for this step.
Step 5: UDP-N-acetyl-alpha-D-glucosamine => UDP-N-acetyl-3-(1-carboxyvinyl)-D-glucosamine. Phosphoenolpyruvate + UDP-N-acetyl-alpha-D-glucosamine <=> UDP-N-acetyl-3-(1-carboxyvinyl)-D-glucosamine + Orthophosphate (R00660, EC 2.5.1.7). Catalysed by UDP-N-acetylglucosamine 1-carboxyvinyltransferase: murA (CRM71_01220).
Step 6: UDP-N-acetyl-3-(1-carboxyvinyl)-D-glucosamine => UDP-N-acetylmuramate. UDP-N-acetylmuramate + NAD+ <=> UDP-N-acetyl-3-(1-carboxyvinyl)-D-glucosamine + NADH + H+ (R03191, EC 1.3.1.98). Catalysed by UDP-N-acetylmuramate dehydrogenase: CRM71_15265. Alternatively: UDP-N-acetylmuramate + NADP+ <=> UDP-N-acetyl-3-(1-carboxyvinyl)-D-glucosamine + NADPH + H+ (R03192, EC 1.3.1.98). Catalysed by UDP-N-acetylmuramate dehydrogenase: CRM71_15265.

[UDP-Glc biosynthesis, Glc => UDP-Glc (module M00549, partly present)]
Step 1: alpha-D-Glucose => alpha-D-Glucose 6-phosphate. ATP + alpha-D-Glucose <=> ADP + alpha-D-Glucose 6-phosphate (R01786, EC 2.7.1.2). Catalysed by glucokinase: CRM71_04920.
Step 2: alpha-D-Glucose 6-phosphate <=> D-Glucose 1-phosphate. D-Glucose 1-phosphate <=> alpha-D-Glucose 6-phosphate (R00959, EC 5.4.2.2). Catalysed by phosphoglucomutase: CRM71_10020.
Step 3: D-Glucose 1-phosphate <=> UDP-glucose. Reaction R00289. No gene is listed for this step.

[Further reactions]
- N-Acetylmuramic acid alpha-1-phosphate => UDP-N-acetylmuramate. N-Acetylmuramic acid alpha-1-phosphate + UTP <=> UDP-N-acetylmuramate + Diphosphate (R11025, EC 2.7.7.99). Catalysed by N-acetyl-alpha-D-muramate 1-phosphate uridylyltransferase: CRM71_05045.
- UDP-glucose => UDP-glucuronate. UDP-glucose + H2O + 2 NAD+ <=> UDP-glucuronate + 2 NADH + 2 H+ (R00286, EC 1.1.1.22). Catalysed by UDPglucose 6-dehydrogenase: CRM71_02910.
- alpha-D-Galactose => alpha-D-Galactose 1-phosphate. ATP + alpha-D-Galactose <=> ADP + alpha-D-Galactose 1-phosphate (R01092, EC 2.7.1.6). Catalysed by galactokinase: galK (CRM71_12810).
- UDP-glucose <=> UDP-alpha-D-galactose (R00291, EC 5.1.3.2). Catalysed by UDP-glucose 4-epimerase: galE (CRM71_10845).
- D-Glucosamine 6-phosphate => D-Fructose 6-phosphate. D-Glucosamine 6-phosphate + H2O <=> D-Fructose 6-phosphate + Ammonia (R00765, EC 3.5.99.6). Catalysed by glucosamine-6-phosphate deaminase: CRM71_09465, CRM71_09470.
- UDP-N-acetyl-alpha-D-glucosamine <=> UDP-N-acetyl-D-mannosamine (R00420, EC 5.1.3.14). Catalysed by UDP-N-acetylglucosamine 2-epimerase (non-hydrolysing): CRM71_02840.
- N-Acetyl-D-glucosamine <=> N-Acetyl-D-mannosamine (R01207, EC 5.1.3.8). Catalysed by N-acylglucosamine 2-epimerase: CRM71_04670.
- Chitobiose => N-Acetyl-D-glucosamine. Chitobiose + H2O <=> 2 N-Acetyl-D-glucosamine (R00022, EC 3.2.1.52). Catalysed by hexosaminidase: CRM71_02445, CRM71_12515, CRM71_15515.
- alpha-D-Glucose 6-phosphate <=> beta-D-Fructose 6-phosphate (R02740, EC 5.3.1.9). Catalysed by glucose-6-phosphate isomerase: CRM71_05870.
- alpha-D-Glucose 6-phosphate <=> D-Fructose 6-phosphate (R13199, EC 5.3.1.9). Catalysed by glucose-6-phosphate isomerase: CRM71_05870.
- D-Glucose 1-phosphate => dTDP-glucose. dTTP + D-Glucose 1-phosphate <=> Diphosphate + dTDP-glucose (R02328, EC 2.7.7.24). Catalysed by glucose-1-phosphate thymidylyltransferase: rfbA (CRM71_04310).
- D-Fructose => D-Fructose 6-phosphate. ATP + D-Fructose <=> ADP + D-Fructose 6-phosphate (R00760, EC 2.7.1.4). Catalysed by fructokinase: CRM71_00420, CRM71_00540.

[Compounds on the reference map, across all species]
UDP-glucose; D-Glucose; UDP-N-acetyl-alpha-D-glucosamine; UDP-alpha-D-galactose; D-Fructose 6-phosphate; D-Fructose; GDP-mannose; D-Glucose 1-phosphate; N-Acetyl-D-glucosamine; D-Mannose; UDP-glucuronate; D-Xylose; UDP-D-xylose; D-Glucuronate; UDP-N-acetyl-D-galactosamine; D-Arabinose; L-Arabinose; alpha-D-Glucose; D-Mannose 6-phosphate; GDP-L-fucose; D-Glucosamine; D-Galacturonate; D-Glucosamine 6-phosphate; N-Acetyl-D-glucosamine 6-phosphate; GDP-glucose; alpha-D-Galactose 1-phosphate; Chitin; ADP-glucose; CDP-glucose; UDP-D-galacturonate; D-Mannose 1-phosphate; N-Acetyl-D-mannosamine; alpha-D-Glucose 6-phosphate; Pectin; Chitosan; dTDP-glucose; UDP-L-arabinose; GDP-D-mannuronate; alpha-D-Galactose; L-Fucose; UDP-N-acetylmuramate; N-Acetyl-D-galactosamine; UDP-N-acetyl-D-mannosamine; UDP-apiose; Chitobiose; D-Galactosamine; GDP-L-galactose; 1,4-beta-D-Xylan; Arabinan; N-Acetylmuramate; L-Fucose 1-phosphate; UDP-alpha-D-galactofuranose; alpha-D-Xylose 1-phosphate; beta-L-Arabinose 1-phosphate; 1-Phospho-alpha-D-galacturonate; N-Acetyl-D-mannosamine 6-phosphate; N-Acetyl-alpha-D-glucosamine 1-phosphate; UDP-N-acetyl-3-(1-carboxyvinyl)-D-glucosamine; D-Glucuronate 1-phosphate; D-Glucosaminide; alpha-D-Glucosamine 1-phosphate; N-Acetyl-D-galactosamine 6-phosphate; D-Galactosamine 6-phosphate; UDP-6-sulfoquinovose; GDP-L-gulose; alpha-D-Arabinopyranose 1-phosphate; N-Acetylmuramic acid 6-phosphate; GDP-D-arabinopyranose; N-Acetyl-alpha-D-galactosamine 1-phosphate; UDP-L-arabinofuranose; 1,6-Anhydro-N-acetyl-beta-muramate; N-Acetylmuramic acid alpha-1-phosphate; alpha-D-Galactosamine 1-phosphate

[Modules complete in this genome]
- GDP-Man biosynthesis, Fru-6P => GDP-Man (M01000)

[Related pathways]
- Glycolysis / Gluconeogenesis; Pentose and glucuronate interconversions; Fructose and mannose metabolism; Galactose metabolism; Starch and sucrose metabolism; Streptomycin biosynthesis; Polyketide sugar unit biosynthesis; Acarbose and validamycin biosynthesis; Lipopolysaccharide biosynthesis; Biosynthesis of various nucleotide sugars; Peptidoglycan biosynthesis
